ecModel (Yeast-Species-GEMs, ec_Kluyveromyces_marxianus_GEM): Reactions with no subsystem (part 5 of 17)
Organism: Kluyveromyces marxianus
3332 reactions and 596 genes.

848. cardiolipin (1-16:0, 2-16:1, 3-18:1, 4-18:1) [mitochondrial membrane] SLIME rxn
   cardiolipin (1-16:0, 2-16:1, 3-18:1, 4-18:1) [mitochondrial membrane] -> 1.40393 cardiolipin backbone [mitochondrial membrane] + 0.256429 C16:0 chain [cytoplasm] + 0.254413 C16:1 chain [cytoplasm] + 0.564934 C18:1 chain [cytoplasm]

849. cardiolipin (1-16:1, 2-16:1, 3-18:1, 4-18:1) [mitochondrial membrane] SLIME rxn
   cardiolipin (1-16:1, 2-16:1, 3-18:1, 4-18:1) [mitochondrial membrane] -> 1.40191 cardiolipin backbone [mitochondrial membrane] + 0.508826 C16:1 chain [cytoplasm] + 0.564934 C18:1 chain [cytoplasm]

850. cardiolipin (1-18:0, 2-16:1, 3-18:1, 4-18:1) [mitochondrial membrane] SLIME rxn
   cardiolipin (1-18:0, 2-16:1, 3-18:1, 4-18:1) [mitochondrial membrane] -> 1.43198 cardiolipin backbone [mitochondrial membrane] + 0.254413 C16:1 chain [cytoplasm] + 0.284483 C18:0 chain [cytoplasm] + 0.564934 C18:1 chain [cytoplasm]

851. cardiolipin (1-18:1, 2-16:1, 3-18:1, 4-18:1) [mitochondrial membrane] SLIME rxn
   cardiolipin (1-18:1, 2-16:1, 3-18:1, 4-18:1) [mitochondrial membrane] -> 1.42997 cardiolipin backbone [mitochondrial membrane] + 0.254413 C16:1 chain [cytoplasm] + 0.8474 C18:1 chain [cytoplasm]

852. cardiolipin (1-16:0, 2-18:1, 3-18:1, 4-18:1) [mitochondrial membrane] SLIME rxn
   cardiolipin (1-16:0, 2-18:1, 3-18:1, 4-18:1) [mitochondrial membrane] -> 1.43198 cardiolipin backbone [mitochondrial membrane] + 0.256429 C16:0 chain [cytoplasm] + 0.8474 C18:1 chain [cytoplasm]

853. cardiolipin (1-16:1, 2-18:1, 3-18:1, 4-18:1) [mitochondrial membrane] SLIME rxn
   cardiolipin (1-16:1, 2-18:1, 3-18:1, 4-18:1) [mitochondrial membrane] -> 1.42997 cardiolipin backbone [mitochondrial membrane] + 0.254413 C16:1 chain [cytoplasm] + 0.8474 C18:1 chain [cytoplasm]

854. 5-oxo-L-proline amidohydrolase (ATP-hydrolysing), EC 3.5.2.9
   ATP + 2 H2O + 5-oxo-L-proline -> ADP + H+ + L-glutamate + phosphate  (cytoplasm)
   Genes: OXP1 [W0TB42_KLUMD]

855. ATP:alpha-D-galactose 1-phosphotransferase
   ATP + alpha-D-Galactose -> ADP + alpha-D-galactose 1-phosphate + H+  (cytoplasm)
   Genes: GAL3 [YDR009W]

856. Sodium transport ATPase 5 (EC 3.6.3.7)
   ATP [cytoplasm] + H2O [cytoplasm] + sodium [cytoplasm] -> ADP [cytoplasm] + H+ [cytoplasm] + phosphate [cytoplasm] + sodium [extracellular]
   Genes: ENA5 [YDR038C] or ENA2 [YDR039C] or ENA1 [W0TBM6_KLUMD]

857. nitric oxide, NADPH2:oxygen oxidoreductase, EC 1.14.12.17
   NADH + 2 oxygen + 2 nitric oxide -> H+ + NAD + 2 nitrate  (cytoplasm)
   Genes: YHB1 [W0TB73_KLUMD]

858. Flavohemoprotein (EC 1.14.12.17) (Flavohemoglobin) (Hemoglobin-like protein) (Nitric oxide dioxygenase) (NO oxygenase) (NOD)
   NADPH + 2 oxygen + 2 nitric oxide -> H+ + NADP(+) + 2 nitrate  (cytoplasm)
   Genes: YHB1 [W0TB73_KLUMD]

859. Putative lipoate-protein ligase A (EC 6.3.1.20) (Altered inheritance rate of mitochondria protein 22)
   ATP + H+ + (R)-Lipoate -> diphosphate + Lipoyl-AMP  (cytoplasm)
   Genes: AIM22 [W0TF59_KLUMD]

860. [lipoyl-carrier protein]-L-lysine:lipoate ligase (AMP-forming), EC 6.3.1.20
   ATP + (R)-Lipoate + Apoprotein -> AMP + diphosphate + Protein N6-(lipoyl)lysine  (cytoplasm)
   Genes: AIM22 [W0TF59_KLUMD]

861. diphthine:ammonia ligase (AMP-forming), EC 6.3.1.14
   ammonium + ATP + Peptide diphthine -> AMP + diphosphate + H+ + Peptide diphthamide  (cytoplasm)
   Genes: DPH6 [W0TDM6_KLUMD]

862. ATP:D-fructose-6-phosphate 2-phosphotransferase, EC 2.7.1.105, 3.1.3.46
   ATP + beta-D-Fructose 6-phosphate -> ADP + beta-D-fructose 2,6-bisphosphate + H+  (cytoplasm)
   Genes: YLR345W [W0TB58_KLUMD]

863. Putative esterase YMR210W (EC 3.1.1.-)
   H2O + 1-oleoyl-sn-glycerol -> glycerol + H+ + oleate  (cytoplasm)
   Genes: MGL2 [W0TFP7_KLUMD]

864. glycerol transport via channel
   glycerol [cytoplasm] -> glycerol [extracellular]
   Genes: AQY3 [YFL054C] or FPS1 [W0TGF1_KLUMD]

865. glycerol transport
   glycerol [extracellular] + H+ [extracellular] -> glycerol [cytoplasm] + H+ [cytoplasm]
   Genes: STL1 [W0TF87_KLUMD] or GUP1 [YGL084C] or GUP2 [W0TDC5_KLUMD]

866. glycerol transport, lipid particle-cytoplasm (reversible)
   glycerol [cytoplasm] -> glycerol [lipid particle]

867. glycerol transport, lipid particle-cytoplasm
   glycerol [lipid particle] -> glycerol [cytoplasm]

868. oleate [cytoplasm] SLIME rxn
   oleate -> 0.281459 fatty acid backbone + 0.282467 C18:1 chain  (cytoplasm)

869. lipid backbone pseudoreaction
   0.0069103 1-phosphatidyl-1D-myo-inositol backbone + 0.0265829 ergosterol + 0.0068058 ergosterol ester backbone + 0.0014801 fatty acid backbone + 0.0059508 phosphatidyl-L-serine backbone + 0.025783 phosphatidylcholine backbone + 0.0069293 phosphatidylethanolamine backbone + 0.0068571 triglyceride backbone -> lipid backbone  (cytoplasm)

870. octadecenoate (n-C18:1) transport, cytoplasm-peroxisome
   oleate [cytoplasm] -> oleate [peroxisome]
   Genes: PXA2 [W0TA93_KLUMD] and PXA1 [W0T760_KLUMD]

871. octadecenoate (n-C18:1) transport, cytoplasm-peroxisome (reversible)
   oleate [peroxisome] -> oleate [cytoplasm]
   Genes: PXA2 [W0TA93_KLUMD] and PXA1 [W0T760_KLUMD]

872. oleate transport, cytoplasm-ER membrane
   oleate [cytoplasm] -> oleate [endoplasmic reticulum membrane]

873. oleate transport, cytoplasm-ER membrane (reversible)
   oleate [endoplasmic reticulum membrane] -> oleate [cytoplasm]

874. octadecenoate (n-C18:1) transport, cytoplasm-lipid particle
   oleate [cytoplasm] -> oleate [lipid particle]

875. octadecenoate (n-C18:1) transport, cytoplasm-lipid particle (reversible)
   oleate [lipid particle] -> oleate [cytoplasm]

876. oleate transport
   oleate [cytoplasm] -> oleate [mitochondrion]

877. oleate transport (reversible)
   oleate [mitochondrion] -> oleate [cytoplasm]

878. octadecenoate (n-C18:1) transport (reversible)
   oleate [cytoplasm] -> oleate [extracellular]

879. octadecenoate (n-C18:1) transport
   oleate [extracellular] -> oleate [cytoplasm]

880. oleate transport, cell envelope-cytoplasm (reversible)
   oleate [cytoplasm] -> oleate [cell envelope]

881. oleate transport, cell envelope-cytoplasm
   oleate [cell envelope] -> oleate [cytoplasm]

882. Iron sulfur cluster assembly protein 2, mitochondrial (Iron sulfur cluster scaffold protein 2)
   S-sulfanyl-[L-cysteine desulfurase] + [disordered-form [Fe-S] cluster scaffold protein] -> S-sulfanyl-[cysteine desulfurase]-[disordered-form scaffold protein] complex  (mitochondrion)
   Genes: ISU2 [YOR226C] or ISU1 [W0TAX5_KLUMD]

883. Maltodextrin glucosidase (maltotriose), EC 3.2.1.20
   H2O + alpha-maltotriose -> D-glucose + maltose  (extracellular)

884. alpha-glucosidase (reversible), EC 3.2.1.20
   D-fructose + D-glucose -> H2O + turanose  (extracellular)

885. alpha-glucosidase, EC 3.2.1.20
   H2O + turanose -> D-fructose + D-glucose  (extracellular)

886. maltose transport
   H+ [extracellular] + maltose [extracellular] -> H+ [cytoplasm] + maltose [cytoplasm]
   Genes: MAL31 [YBR298C] or MAL11 [YGR289C] or MPH3 [YJR160C]

887. Pyrophosphate transport in via proton symport
   2 H+ [extracellular] + diphosphate [extracellular] -> diphosphate [cytoplasm] + 2 H+ [cytoplasm]

888. AMP transport in/out via proton symport
   H+ [extracellular] + AMP [extracellular] -> AMP [cytoplasm] + H+ [cytoplasm]

889. CMP transport in/out via proton symport
   H+ [extracellular] + CMP [extracellular] -> CMP [cytoplasm] + H+ [cytoplasm]

890. R06790
   H+ + phenylacetic acid -> 4-hydroxyphenyl acetate  (cytoplasm)

891. Dihydroxy-acid dehydratase, mitochondrial
   3-methyl-2-oxobutanoate -> 3-hydroxy-3-methyl-2-oxobutanoate  (cytoplasm)

892. Ketol-acid reductoisomerase, mitochondrial
   NADPH + 2-acetyllactic acid -> H+ + NADP(+) + 3-hydroxy-3-methyl-2-oxobutanoate  (cytoplasm)

893. a-galactosidase (stachyose), EC 3.2.1.22
   H2O + stachyose -> D-galactose + raffinose  (cytoplasm)

894. Probable metabolite transport protein YBR241C
   D-galactose [cytoplasm] -> D-galactose [vacuole]
   Genes: YBR241C [W0T642_KLUMD]

895. Probable metabolite transport protein YBR241C (reversible)
   D-galactose [vacuole] -> D-galactose [cytoplasm]
   Genes: YBR241C [W0T642_KLUMD]

896. Lactose galactohydrolase, EC 3.2.1.108, 3.2.1.23
   D-galactose + D-glucose -> H2O + lactose  (cytoplasm)
   Genes: W0TB61_KLUMD

897. Lactose galactohydrolase, EC 3.2.1.108, 3.2.1.23
   H2O + lactose -> D-galactose + alpha-D-Glucose  (cytoplasm)
   Genes: W0TB61_KLUMD

898. Lactose galactohydrolase (reversible), EC 3.2.1.108, 3.2.1.23
   D-galactose + alpha-D-Glucose -> H2O + lactose  (cytoplasm)
   Genes: W0TB61_KLUMD

899. Isomaltose 6-alpha-D-glucanohydrolase (reversible), EC 3.2.1.10
   D-glucose + alpha-D-Glucose -> H2O + Isomaltose  (cytoplasm)
   Genes: IMA2 [YOL157C]

900. Isomaltose 6-alpha-D-glucanohydrolase, EC 3.2.1.10
   H2O + Isomaltose -> D-glucose + alpha-D-Glucose  (cytoplasm)
   Genes: IMA2 [YOL157C]

901. glucose transport, vacuolar
   D-glucose [cytoplasm] -> D-glucose [vacuole]
   Genes: YBR241C [W0T642_KLUMD]

902. glucose transport, vacuolar (reversible)
   D-glucose [vacuole] -> D-glucose [cytoplasm]
   Genes: YBR241C [W0T642_KLUMD]

903. sucrose glucohydrolase (reversible), EC 3.2.1.10
   D-fructose + D-glucose -> H2O + sucrose  (cytoplasm)
   Genes: IMA2 [YOL157C]

904. sucrose glucohydrolase, EC 3.2.1.10
   H2O + sucrose -> D-fructose + D-glucose  (cytoplasm)
   Genes: IMA2 [YOL157C]

905. Probable metabolite transport protein YBR241C
   D-fructose [cytoplasm] -> D-fructose [vacuole]
   Genes: YBR241C [W0T642_KLUMD]

906. Probable metabolite transport protein YBR241C (reversible)
   D-fructose [vacuole] -> D-fructose [cytoplasm]
   Genes: YBR241C [W0T642_KLUMD]

907. D-Mannitol:NAD+ 2-oxidoreductase (reversible), EC 1.1.1.-
   D-fructose + H+ + NADH -> NAD + Mannitol  (cytoplasm)
   Genes: DSF1 [YEL070W] or W0T431_KLUMD or W0T4T2_KLUMD

908. D-Mannitol:NAD+ 2-oxidoreductase, EC 1.1.1.-
   NAD + Mannitol -> D-fructose + H+ + NADH  (cytoplasm)
   Genes: DSF1 [YEL070W] or W0T431_KLUMD or W0T4T2_KLUMD

909. Dextrin 6-alpha-D-glucanohydrolase (reversible), EC 3.2.1.10
   2 D-glucose -> 2 H2O + Dextrin  (cytoplasm)
   Genes: IMA2 [YOL157C]

910. Dextrin 6-alpha-D-glucanohydrolase, EC 3.2.1.10
   2 H2O + Dextrin -> 2 D-glucose  (cytoplasm)
   Genes: IMA2 [YOL157C]

911. beta-glucosidase (methyl-alpha-D-glucoside) (reversible), EC 3.2.1.21
   D-glucose + methanol -> H2O + methyl alpha-D-glucopyranoside  (cytoplasm)

912. beta-glucosidase (methyl-alpha-D-glucoside), EC 3.2.1.21
   H2O + methyl alpha-D-glucopyranoside -> D-glucose + methanol  (cytoplasm)

913. ATP:D-glucose 6-phosphotransferase (No1)
   ATP + D-glucose + 4.9781e-06 prot_W0T3P9 -> ADP + D-glucose 6-phosphate  (cytoplasm)
   Genes: EMI2 [W0T3P9_KLUMD]

914. D-glucose 6-phosphate transport (reversible)
   D-glucose 6-phosphate [cytoplasm] -> D-glucose 6-phosphate [extracellular]

915. D-glucose 6-phosphate transport
   D-glucose 6-phosphate [extracellular] -> D-glucose 6-phosphate [cytoplasm]

916. Methanol diffusion
   methanol [cytoplasm] -> methanol [extracellular]

917. alpha-Methyl-D-glucoside transport via proton symport (reversible)
   H+ [cytoplasm] + methyl alpha-D-glucopyranoside [cytoplasm] -> H+ [extracellular] + methyl alpha-D-glucopyranoside [extracellular]

918. alpha-Methyl-D-glucoside transport via proton symport
   H+ [extracellular] + methyl alpha-D-glucopyranoside [extracellular] -> H+ [cytoplasm] + methyl alpha-D-glucopyranoside [cytoplasm]

919. stachyose synthase, EC 2.4.1.-
   sucrose + stachyose -> 2 raffinose  (cytoplasm)

920. Oligo-1,6-glucosidase IMA2 (EC 3.2.1.10) (Alpha-glucosidase) (Isomaltase 2) (reversible)
   2 alpha-D-Glucose -> H2O + Starch  (cytoplasm)
   Genes: IMA2 [YOL157C]

921. Oligo-1,6-glucosidase IMA2 (EC 3.2.1.10) (Alpha-glucosidase) (Isomaltase 2)
   H2O + Starch -> 2 alpha-D-Glucose  (cytoplasm)
   Genes: IMA2 [YOL157C]

922. phosphate transport
   phosphate [cytoplasm] -> phosphate [Golgi]

923. UDP transport
   UDP [cytoplasm] -> UDP [Golgi]

924. UDP transport
   UDP [cytoplasm] -> UDP [nucleus]

925. ATP transport, EC 2.7.4.6
   ATP [cytoplasm] + ADP [vacuole] -> ADP [cytoplasm] + ATP [vacuole]

926. ATP transport, EC 2.7.4.6
   ATP [cytoplasm] + ADP [endoplasmic reticulum membrane] -> ADP [cytoplasm] + ATP [endoplasmic reticulum membrane]

927. Agmatine amidinohydrolase, EC 3.5.3.11
   H2O + agmatine -> putrescine + urea  (cytoplasm)
   Genes: W0TI98_KLUMD or W0TBJ8_KLUMD

928. putrescine transport
   H+ [vacuole] + putrescine [cytoplasm] -> H+ [cytoplasm] + putrescine [vacuole]
   Genes: TPO1 [W0T9M2_KLUMD] or TPO4 [W0TBP9_KLUMD]

929. putrescine transport (reversible)
   H+ [cytoplasm] + putrescine [vacuole] -> H+ [vacuole] + putrescine [cytoplasm]
   Genes: TPO1 [W0T9M2_KLUMD] or TPO4 [W0TBP9_KLUMD]

930. putrescine transport (reversible)
   H+ [extracellular] + putrescine [cytoplasm] -> H+ [cytoplasm] + putrescine [extracellular]
   Genes: TPO1 [W0T9M2_KLUMD] or TPO4 [W0TBP9_KLUMD]

931. putrescine transport
   H+ [cytoplasm] + putrescine [extracellular] -> H+ [extracellular] + putrescine [cytoplasm]
   Genes: TPO1 [W0T9M2_KLUMD] or TPO4 [W0TBP9_KLUMD]

932. urea hydro-lyase (cyanamide-forming), EC 4.2.1.69
   urea -> H2O + Cyanamide  (cytoplasm)
   Genes: DDI2 [YFL061W]

933. urea hydro-lyase (cyanamide-forming) (reversible), EC 4.2.1.69
   H2O + Cyanamide -> urea  (cytoplasm)
   Genes: DDI2 [YFL061W]

934. Urea amidohydrolase, EC 3.5.1.5
   2 H+ + H2O + urea -> 2 ammonium + carbon dioxide  (cytoplasm)

935. urea transport (reversible)
   2 H+ [cytoplasm] + urea [cytoplasm] -> 2 H+ [extracellular] + urea [extracellular]
   Genes: DUR3 [W0T853_KLUMD]

936. urea transport
   2 H+ [extracellular] + urea [extracellular] -> 2 H+ [cytoplasm] + urea [cytoplasm]
   Genes: DUR3 [W0T853_KLUMD]

937. Estrone 3-sulfate sulfohydrolase, EC 3.1.6.1, 3.1.6.2
   H2O + estrone 3-sulfate -> H+ + sulphate + estrone  (cytoplasm)
   Genes: W0TI47_KLUMD

938. sarcosine:oxygen oxidoreductase (demethylating), EC 1.5.3.1
   H2O + oxygen + sarcosine -> formaldehyde + hydrogen peroxide + L-glycine  (cytoplasm)
   Genes: W0TAQ2_KLUMD

939. D-Aspartate:oxygen oxidoreductase (deaminating), EC 1.4.3.1, 1.4.3.15
   H2O + oxygen + D-aspartate -> ammonium + hydrogen peroxide + oxaloacetate  (cytoplasm)
   Genes: W0T957_KLUMD

940. 4-Carboxymethylenebut-2-en-4-olide lactonohydrolase, EC 3.1.1.45
   H2O + 4-carboxylatomethylenebut-2-en-4-olide -> H+ + maleylacetate  (cytoplasm)

941. 4-carboxymethylenebut-2-en-4-olide lactonohydrolase, EC 3.1.1.45
   H2O + trans-4-carboxymethylenebut-2-en-4-olide -> H+ + maleylacetate  (cytoplasm)

942. 4-Guanidinobutanoate amidinohydrolase, EC 3.5.3.7
   4-guanidinobutanoic acid + H2O -> gamma-aminobutyrate + urea  (cytoplasm)
   Genes: W0TI98_KLUMD or W0TBJ8_KLUMD

943. MNXR100447
   ATP [cytoplasm] + glutathione [extracellular] + H2O [cytoplasm] -> ADP [cytoplasm] + glutathione [cytoplasm] + H+ [cytoplasm] + phosphate [cytoplasm]
   Genes: STE6 [W0TB82_KLUMD]

944. R06758
   oxygen + 3-dimethylallyl-4-hydroxyphenylpyruvate -> carbon dioxide + 3-Dimethylallyl-4-hydroxymandelic acid  (cytoplasm)
   Genes: W0T9B3_KLUMD

945. MNXR103101, EC 1.3.8.7
   FADH2 + acryloyl-CoA -> FAD + H+ + propionyl-CoA  (cytoplasm)
   Genes: W0TDA3_KLUMD

946. 2-Carboxy-2,5-dihydro-5-oxofuran-2-acetate lyase (decyclizing), EC 5.5.1.2
   2-(carboxymethyl)-5-oxo-2,5-dihydro-2-furoate -> H+ + 3-carboxy-cis,cis-muconate  (cytoplasm)

947. C-3 sterol keto reductase (4-methylzymosterol), EC 1.1.1.270
   3-dehydro-4-methylzymosterol + H+ + NADPH -> 4alpha-methylzymosterol + NADP(+)  (cytoplasm)

948. C-3 sterol keto reductase (zymosterol), EC 1.1.1.270
   H+ + NADPH + zymosterol intermediate 2 -> NADP(+) + zymosterol  (cytoplasm)

949. zymosterol transport, cytoplasm-ER membrane
   zymosterol [cytoplasm] -> zymosterol [endoplasmic reticulum membrane]

950. zymosterol transport, ER membrane-lipid particle
   zymosterol [endoplasmic reticulum membrane] -> zymosterol [lipid particle]

951. zymosterol transport, ER membrane-lipid particle (reversible)
   zymosterol [lipid particle] -> zymosterol [endoplasmic reticulum membrane]

952. zymosterol transport, cytoplasm-ER membrane (reversible)
   zymosterol [endoplasmic reticulum membrane] -> zymosterol [cytoplasm]

953. zymosterol transport (reversible)
   zymosterol [cytoplasm] -> zymosterol [cell envelope]
   Genes: PDR11 [YIL013C] or AUS1 [YOR011W]

954. zymosterol transport
   zymosterol [cell envelope] -> zymosterol [cytoplasm]
   Genes: PDR11 [YIL013C] or AUS1 [YOR011W]

955. zymosterol transport (reversible)
   zymosterol [cell envelope] -> zymosterol [extracellular]
   Genes: PDR11 [YIL013C] or AUS1 [YOR011W]

956. zymosterol transport
   zymosterol [extracellular] -> zymosterol [cell envelope]
   Genes: PDR11 [YIL013C] or AUS1 [YOR011W]

957. ATP synthase, EC 3.6.3.14
   ADP [mitochondrion] + 3 H+ [cytoplasm] + phosphate [mitochondrion] -> ATP [mitochondrion] + 2 H+ [mitochondrion] + H2O [mitochondrion]

958. ADP/ATP transporter (reversible)
   ADP [mitochondrion] + ATP [cytoplasm] -> ADP [cytoplasm] + ATP [mitochondrion]
   Genes: PET9 [W0TEY4_KLUMD] or AAC3 [YBR085W]

959. ammonia transport (reversible)
   ammonium [cytoplasm] -> ammonium [extracellular]
   Genes: ATO3 [W0T6L0_KLUMD] or MEP1 [W0TER2_KLUMD] or MEP2 [W0TAU9_KLUMD] or MEP3 [YPR138C]

960. phosphate transport (reversible)
   H+ [cytoplasm] + phosphate [cytoplasm] -> H+ [extracellular] + phosphate [extracellular]
   Genes: PHO89 [W0TDZ4_KLUMD] or PHO87 [W0TG19_KLUMD] or PHO90 [YJL198W] or PHO84 [W0TH03_KLUMD] or PHO91 [YNR013C]

961. sodium proton antiporter (reversible)
   H+ [cytoplasm] + sodium [extracellular] -> H+ [extracellular] + sodium [cytoplasm]
   Genes: NHX1 [W0TEQ3_KLUMD] or NHA1 [W0TCL1_KLUMD]

962. water diffusion (reversible)
   H2O [cytoplasm] -> H2O [extracellular]
   Genes: AQY1 [W0T9A8_KLUMD]

963. ADP transport (reversible)
   ADP [nucleus] -> ADP [cytoplasm]

964. ADP transport (reversible)
   ADP [endoplasmic reticulum] -> ADP [cytoplasm]

965. AMP transport (reversible)
   AMP [cytoplasm] -> AMP [nucleus]

966. ATP diffusion (reversible)
   ATP [nucleus] -> ATP [cytoplasm]

967. ATP transport (reversible)
   ATP [endoplasmic reticulum] -> ATP [cytoplasm]

968. CO2 transport (reversible)
   carbon dioxide [endoplasmic reticulum] -> carbon dioxide [cytoplasm]

969. CO2 transport (reversible)
   carbon dioxide [cytoplasm] -> carbon dioxide [nucleus]

970. CO2 transport (reversible)
   carbon dioxide [peroxisome] -> carbon dioxide [cytoplasm]

971. CO2 transport (reversible)
   carbon dioxide [mitochondrion] -> carbon dioxide [cytoplasm]

972. CO2 transport (reversible)
   carbon dioxide [extracellular] -> carbon dioxide [cytoplasm]

973. coenzyme A transport (reversible)
   coenzyme A [endoplasmic reticulum] -> coenzyme A [cytoplasm]

974. coenzyme A transport (reversible)
   coenzyme A [nucleus] -> coenzyme A [cytoplasm]

975. coenzyme A transport (reversible)
   coenzyme A [cytoplasm] -> coenzyme A [peroxisome]

976. diphosphate transport (reversible)
   diphosphate [peroxisome] -> diphosphate [cytoplasm]

977. GDP transport (reversible)
   GDP [cytoplasm] -> GDP [Golgi]

978. GDP transport (reversible)
   GDP [nucleus] -> GDP [cytoplasm]

979. H+ diffusion (reversible)
   H+ [endoplasmic reticulum] -> H+ [cytoplasm]

980. H+ diffusion (reversible)
   H+ [Golgi] -> H+ [cytoplasm]

981. H+ diffusion (reversible)
   H+ [lipid particle] -> H+ [cytoplasm]

982. H+ diffusion (reversible)
   H+ [nucleus] -> H+ [cytoplasm]

983. H+ diffusion (reversible)
   H+ [peroxisome] -> H+ [cytoplasm]

984. H+ diffusion (reversible)
   H+ [vacuole] -> H+ [cytoplasm]

985. hydrogen peroxide transport (reversible)
   hydrogen peroxide [nucleus] -> hydrogen peroxide [cytoplasm]

986. NADPH transport (reversible)
   NADPH [endoplasmic reticulum] -> NADPH [cytoplasm]

987. NH3 transport (reversible)
   ammonium [mitochondrion] -> ammonium [cytoplasm]

988. O2 transport (reversible)
   oxygen [endoplasmic reticulum] -> oxygen [cytoplasm]

989. O2 transport (reversible)
   oxygen [mitochondrion] -> oxygen [cytoplasm]

990. O2 transport (reversible)
   oxygen [cytoplasm] -> oxygen [extracellular]

991. O2 transport (reversible)
   oxygen [peroxisome] -> oxygen [cytoplasm]

992. phosphate transport (reversible)
   phosphate [vacuole] -> phosphate [cytoplasm]
   Genes: PHO91 [YNR013C]

993. pyrophosphate transport (reversible)
   diphosphate [mitochondrion] -> diphosphate [cytoplasm]

994. water diffusion (reversible)
   H2O [endoplasmic reticulum] -> H2O [cytoplasm]
   Genes: AQY1 [W0T9A8_KLUMD]

995. water diffusion (reversible)
   H2O [Golgi] -> H2O [cytoplasm]

996. water diffusion (reversible)
   H2O [mitochondrion] -> H2O [cytoplasm]

997. water diffusion (reversible)
   H2O [nucleus] -> H2O [cytoplasm]

998. water diffusion (reversible)
   H2O [peroxisome] -> H2O [cytoplasm]

999. water diffusion (reversible)
   H2O [vacuole] -> H2O [cytoplasm]

1000. coenzyme A: cytoplasm to LP (reversible)
   coenzyme A [lipid particle] -> coenzyme A [cytoplasm]

1001. H+ transport, cytoplasm-ER membrane (reversible)
   H+ [endoplasmic reticulum membrane] -> H+ [cytoplasm]

1002. H2O transport, cytoplasm-ER membrane (reversible)
   H2O [endoplasmic reticulum membrane] -> H2O [cytoplasm]
   Genes: AQY1 [W0T9A8_KLUMD]

1003. CO2 transport, cytoplasm-ER membrane (reversible)
   carbon dioxide [endoplasmic reticulum membrane] -> carbon dioxide [cytoplasm]

1004. coenzyme A transport, cytoplasm-ER membrane (reversible)
   coenzyme A [endoplasmic reticulum membrane] -> coenzyme A [cytoplasm]

1005. NADPH transport, cytoplasm-ER membrane (reversible)
   NADPH [endoplasmic reticulum membrane] -> NADPH [cytoplasm]

1006. O2 transport, cytoplasm-ER membrane (reversible)
   oxygen [endoplasmic reticulum membrane] -> oxygen [cytoplasm]

1007. NADH transport, cytoplasm-ER membrane (reversible)
   NADH [endoplasmic reticulum membrane] -> NADH [cytoplasm]

1008. NAD transport, cytoplasm-ER membrane (reversible)
   NAD [endoplasmic reticulum membrane] -> NAD [cytoplasm]

1009. diphosphate transport, cytoplasm-ER membrane (reversible)
   diphosphate [endoplasmic reticulum membrane] -> diphosphate [cytoplasm]

1010. phosphate transport, cytoplasm-ER membrane (reversible)
   phosphate [endoplasmic reticulum membrane] -> phosphate [cytoplasm]

1011. CMP transport, cytoplasm-ER membrane (reversible)
   CMP [endoplasmic reticulum membrane] -> CMP [cytoplasm]

1012. ATP transport, cytoplasm-ER membrane (reversible)
   ATP [endoplasmic reticulum membrane] -> ATP [cytoplasm]

1013. AMP transport, cytoplasm-ER membrane (reversible)
   AMP [endoplasmic reticulum membrane] -> AMP [cytoplasm]

1014. NADPH transport, cytoplasm-lipid particle (reversible)
   NADPH [lipid particle] -> NADPH [cytoplasm]

1015. ATP transport, cytoplasm-lipid particle (reversible)
   ATP [lipid particle] -> ATP [cytoplasm]

1016. AMP transport, cytoplasm-lipid particle (reversible)
   AMP [lipid particle] -> AMP [cytoplasm]

1017. diphosphate transport, cytoplasm-lipid particle (reversible)
   diphosphate [lipid particle] -> diphosphate [cytoplasm]

1018. H2O transport, cytoplasm-lipid particle (reversible)
   H2O [lipid particle] -> H2O [cytoplasm]

1019. ATP transport, cytoplasm-cell envelope (reversible)
   ATP [cell envelope] -> ATP [cytoplasm]

1020. ADP transport, cytoplasm-cell envelope (reversible)
   ADP [cell envelope] -> ADP [cytoplasm]

1021. H+ transport, cytoplasm-cell envelope (reversible)
   H+ [cell envelope] -> H+ [cytoplasm]

1022. H2O transport, cytoplasm-cell envelope (reversible)
   H2O [cell envelope] -> H2O [cytoplasm]
   Genes: AQY1 [W0T9A8_KLUMD]

1023. phosphate transport, cytoplasm-cell envelope (reversible)
   phosphate [cell envelope] -> phosphate [cytoplasm]
   Genes: PHO87 [W0TG19_KLUMD] or PHO90 [YJL198W] or PHO84 [W0TH03_KLUMD]

1024. H2O transport, cytoplasm-vacuolar membrane (reversible)
   H2O [vacuolar membrane] -> H2O [cytoplasm]

1025. phosphate transport, cytoplasm-vacuolar membrane (reversible)
   phosphate [vacuolar membrane] -> phosphate [cytoplasm]
   Genes: PHO91 [YNR013C]

1026. H+ transport, cytoplasm-vacuolar membrane (reversible)
   H+ [vacuolar membrane] -> H+ [cytoplasm]

1027. ATP transport, cytoplasm-vacuolar membrane (reversible)
   ATP [vacuolar membrane] -> ATP [cytoplasm]

1028. ADP transport, cytoplasm-vacuolar membrane (reversible)
   ADP [vacuolar membrane] -> ADP [cytoplasm]

1029. carbon dioxide transport, cytoplasm-vacuolar membrane (reversible)
   carbon dioxide [vacuolar membrane] -> carbon dioxide [cytoplasm]

1030. H2O transport, cytoplasm-Golgi membrane (reversible)
   H2O [Golgi membrane] -> H2O [cytoplasm]

1031. phosphate transport, cytoplasm-Golgi membrane (reversible)
   phosphate [Golgi membrane] -> phosphate [cytoplasm]

1032. H+ transport, cytoplasm-Golgi membrane (reversible)
   H+ [Golgi membrane] -> H+ [cytoplasm]

1033. carbon dioxide transport, cytoplasm-Golgi membrane (reversible)
   carbon dioxide [Golgi membrane] -> carbon dioxide [cytoplasm]

1034. ATP transport, cytoplasm-Golgi membrane (reversible)
   ATP [Golgi membrane] -> ATP [cytoplasm]

1035. ADP transport, cytoplasm-Golgi membrane (reversible)
   ADP [Golgi membrane] -> ADP [cytoplasm]

1036. H2O transport, cytoplasm-mitochondrial membrane (reversible)
   H2O [mitochondrial membrane] -> H2O [cytoplasm]

1037. carbon dioxide transport, cytoplasm-mitochondrial membrane (reversible)
   carbon dioxide [mitochondrial membrane] -> carbon dioxide [cytoplasm]

1038. coenzyme A transport, mitochondrial membrane-cytoplasm (reversible)
   coenzyme A [cytoplasm] -> coenzyme A [mitochondrial membrane]
   Genes: LEU5 [W0THM0_KLUMD]

1039. H+ transport, mitochondrion-mitochondrial membrane (reversible)
   H+ [mitochondrial membrane] -> H+ [mitochondrion]

1040. CMP transport, mitochondrion-mitochondrial membrane (reversible)
   CMP [mitochondrial membrane] -> CMP [mitochondrion]
   Genes: RIM2 [W0T4S0_KLUMD]

1041. phosphate transport, mitochondrion-mitochondrial membrane (reversible)
   phosphate [mitochondrial membrane] -> phosphate [mitochondrion]
   Genes: MIR1 [W0T7F3_KLUMD]

1042. diphosphate transport, mitochondrion-mitochondrial membrane (reversible)
   diphosphate [mitochondrial membrane] -> diphosphate [mitochondrion]

1043. Pyrophosphate transport in via proton symport (reversible)
   diphosphate [cytoplasm] + 2 H+ [cytoplasm] -> 2 H+ [extracellular] + diphosphate [extracellular]

1044. AMP transport in/out via proton symport (reversible)
   AMP [cytoplasm] + H+ [cytoplasm] -> H+ [extracellular] + AMP [extracellular]

1045. CMP transport in/out via proton symport (reversible)
   CMP [cytoplasm] + H+ [cytoplasm] -> H+ [extracellular] + CMP [extracellular]

1046. phosphate transport (reversible)
   phosphate [Golgi] -> phosphate [cytoplasm]

1047. UDP transport (reversible)
   UDP [Golgi] -> UDP [cytoplasm]

1048. UDP transport (reversible)
   UDP [nucleus] -> UDP [cytoplasm]

1049. ATP transport (reversible), EC 2.7.4.6
   ADP [cytoplasm] + ATP [vacuole] -> ATP [cytoplasm] + ADP [vacuole]

1050. ATP transport (reversible), EC 2.7.4.6
   ADP [cytoplasm] + ATP [endoplasmic reticulum membrane] -> ATP [cytoplasm] + ADP [endoplasmic reticulum membrane]

1051. Urea amidohydrolase (reversible), EC 3.5.1.5
   2 ammonium + carbon dioxide -> 2 H+ + H2O + urea  (cytoplasm)

1052. heme O monooxygenase (arm)
   heme o + NADH + oxygen -> pmet_r_0530  (mitochondrion)
   Genes: COX15 [W0T6R0_KLUMD] or (ARH1 [W0T8B4_KLUMD] and YAH1 [W0T878_KLUMD])

1053. heme O monooxygenase (No1)
   pmet_r_0530 [mitochondrion] + 1.0851e-05 prot_W0T6R0 [cytoplasm] -> H2O [mitochondrion] + heme a [mitochondrion] + NAD [mitochondrion]
   Genes: COX15 [W0T6R0_KLUMD]

1054. heme a transport
   heme a [mitochondrion] -> heme a [cytoplasm]

1055. heme a transport (reversible)
   heme a [cytoplasm] -> heme a [mitochondrion]

1056. heme O monooxygenase (No2)
   1.0851e-05 prot_W0T878 [cytoplasm] + 1.0851e-05 prot_W0T8B4 [cytoplasm] + pmet_r_0530 [mitochondrion] -> H2O [mitochondrion] + heme a [mitochondrion] + NAD [mitochondrion]
   Genes: ARH1 [W0T8B4_KLUMD] and YAH1 [W0T878_KLUMD]

1057. Polyphosphate phosphohydrolase (reversible) (arm)
   H+ + 2 phosphate -> pmet_r_4333_REV  (cytoplasm)
   Genes: PPX1 [W0TA54_KLUMD] or PPN1 [W0TEQ7_KLUMD]

1058. Polyphosphate phosphohydrolase (reversible) (No1)
   1.8057e-09 prot_W0TA54 + pmet_r_4333_REV -> H2O + polyphosphate  (cytoplasm)
   Genes: PPX1 [W0TA54_KLUMD]

1059. Polyphosphate phosphohydrolase (arm)
   H2O + polyphosphate -> pmet_r_4333  (cytoplasm)
   Genes: PPX1 [W0TA54_KLUMD] or PPN1 [W0TEQ7_KLUMD]

1060. Polyphosphate phosphohydrolase (No1)
   pmet_r_4333 + 1.8057e-09 prot_W0TA54 -> H+ + 2 phosphate  (cytoplasm)
   Genes: PPX1 [W0TA54_KLUMD]

1061. Polyphosphate phosphohydrolase (No2)
   pmet_r_4333 + 1.8057e-09 prot_W0TEQ7 -> H+ + 2 phosphate  (cytoplasm)
   Genes: PPN1 [W0TEQ7_KLUMD]

1062. Polyphosphate phosphohydrolase (reversible) (No2)
   1.8057e-09 prot_W0TEQ7 + pmet_r_4333_REV -> H2O + polyphosphate  (cytoplasm)
   Genes: PPN1 [W0TEQ7_KLUMD]

1063. prot_W0T2F2_exchange
   -> prot_W0T2F2  (cytoplasm)
   Genes: COQ6 [W0T2F2_KLUMD]

1064. prot_W0T2N8_exchange
   -> prot_W0T2N8  (cytoplasm)
   Genes: GRX2 [W0T2N8_KLUMD]

1065. prot_W0T2P1_exchange
   -> prot_W0T2P1  (cytoplasm)
   Genes: NNT1 [W0T2P1_KLUMD]

1066. prot_W0T2S9_exchange
   -> prot_W0T2S9  (cytoplasm)
   Genes: PLB2 [W0T2S9_KLUMD]

1067. prot_W0T302_exchange
   -> prot_W0T302  (cytoplasm)
   Genes: COQ3 [W0T302_KLUMD]

1068. prot_W0T3B0_exchange
   -> prot_W0T3B0  (cytoplasm)
   Genes: PYC2 [W0T3B0_KLUMD]

1069. prot_W0T3E2_exchange
   -> prot_W0T3E2  (cytoplasm)
   Genes: ADE4 [W0T3E2_KLUMD]

1070. prot_W0T3G4_exchange
   -> prot_W0T3G4  (cytoplasm)
   Genes: ERG8 [W0T3G4_KLUMD]

1071. prot_W0T3H5_exchange
   -> prot_W0T3H5  (cytoplasm)
   Genes: PGK1 [W0T3H5_KLUMD]

1072. prot_W0T3M6_exchange
   -> prot_W0T3M6  (cytoplasm)
   Genes: SET2 [W0T3M6_KLUMD]

1073. prot_W0T3P9_exchange
   -> prot_W0T3P9  (cytoplasm)
   Genes: EMI2 [W0T3P9_KLUMD]

1074. prot_W0T3U2_exchange
   -> prot_W0T3U2  (cytoplasm)
   Genes: ATG26 [W0T3U2_KLUMD]

1075. prot_W0T3V9_exchange
   -> prot_W0T3V9  (cytoplasm)
   Genes: GND2 [W0T3V9_KLUMD]

1076. prot_W0T3Y2_exchange
   -> prot_W0T3Y2  (cytoplasm)
   Genes: HER2 [W0T3Y2_KLUMD]

1077. prot_W0T3Z8_exchange
   -> prot_W0T3Z8  (cytoplasm)
   Genes: TGL3 [W0T3Z8_KLUMD]

1078. prot_W0T427_exchange
   -> prot_W0T427  (cytoplasm)
   Genes: SPF1 [W0T427_KLUMD]

1079. Manganese-transporting ATPase 1 (EC 3.6.3.-) (No1)
   ATP [cytoplasm] + H2O [cytoplasm] + Mn(2+) [cytoplasm] + 7.8468e-07 prot_W0T427 [cytoplasm] -> ADP [cytoplasm] + H+ [cytoplasm] + phosphate [cytoplasm] + Mn(2+) [endoplasmic reticulum]
   Genes: SPF1 [W0T427_KLUMD]

1080. Manganese-transporting ATPase 1 (EC 3.6.3.-) (reversible) (No1)
   ADP [cytoplasm] + H+ [cytoplasm] + phosphate [cytoplasm] + Mn(2+) [endoplasmic reticulum] + 2.8842e-07 prot_W0T427 [cytoplasm] -> ATP [cytoplasm] + H2O [cytoplasm] + Mn(2+) [cytoplasm]
   Genes: SPF1 [W0T427_KLUMD]

1081. Mn(2+) transport (reversible)
   H+ [cytoplasm] + Mn(2+) [cytoplasm] -> H+ [extracellular] + Mn(2+) [extracellular]
   Genes: HIP1 [YGR191W]

1082. Mn(2+) transport
   H+ [extracellular] + Mn(2+) [extracellular] -> H+ [cytoplasm] + Mn(2+) [cytoplasm]
   Genes: HIP1 [YGR191W]

1083. prot_W0T4F1_exchange
   -> prot_W0T4F1  (cytoplasm)
   Genes: SAM2 [W0T4F1_KLUMD]

1084. prot_W0T4F5_exchange
   -> prot_W0T4F5  (cytoplasm)
   Genes: YNK1 [W0T4F5_KLUMD]

1085. prot_W0T4J0_exchange
   -> prot_W0T4J0  (cytoplasm)
   Genes: LSC2 [W0T4J0_KLUMD]

1086. prot_W0T4J4_exchange
   -> prot_W0T4J4  (cytoplasm)
   Genes: PFK1 [W0T4J4_KLUMD]

1087. prot_W0T4J6_exchange
   -> prot_W0T4J6  (cytoplasm)
   Genes: TSL1 [W0T4J6_KLUMD]

1088. prot_W0T4N5_exchange
   -> prot_W0T4N5  (cytoplasm)
   Genes: ELO2 [W0T4N5_KLUMD]

1089. prot_W0T4R5_exchange
   -> prot_W0T4R5  (cytoplasm)
   Genes: PGI1 [W0T4R5_KLUMD]

1090. prot_W0T4S5_exchange
   -> prot_W0T4S5  (cytoplasm)
   Genes: HIS2 [W0T4S5_KLUMD]

1091. prot_W0T4T5_exchange
   -> prot_W0T4T5  (cytoplasm)
   Genes: GPD2 [W0T4T5_KLUMD]

1092. prot_W0T4Z7_exchange
   -> prot_W0T4Z7  (cytoplasm)
   Genes: OLE1 [W0T4Z7_KLUMD]

1093. prot_W0T503_exchange
   -> prot_W0T503  (cytoplasm)
   Genes: COQ2 [W0T503_KLUMD]

1094. prot_W0T517_exchange
   -> prot_W0T517  (cytoplasm)
   Genes: ARO8 [W0T517_KLUMD]

1095. prot_W0T534_exchange
   -> prot_W0T534  (cytoplasm)
   Genes: W0T534_KLUMD

1096. urate:oxygen oxidoreductase (No1)
   H2O + oxygen + urate + 1.5347e-05 prot_W0T534 -> hydrogen peroxide + 5-hydroxyisourate  (cytoplasm)
   Genes: W0T534_KLUMD

1097. 5-hydroxyisourate amidohydrolase (No1)
   H2O + 5-hydroxyisourate + 1.1574e-05 prot_W0TCZ2 -> H+ + 5-hydroxy-2-oxo-4-ureido-2,5-dihydro-1H-imidazole-5-carboxylate  (cytoplasm)
   Genes: W0TCZ2_KLUMD

1098. prot_W0T536_exchange
   -> prot_W0T536  (cytoplasm)
   Genes: SMP3 [W0T536_KLUMD]

1099. prot_W0T550_exchange
   -> prot_W0T550  (cytoplasm)
   Genes: YOR283W [W0T550_KLUMD]

1100. prot_W0T570_exchange
   -> prot_W0T570  (cytoplasm)
   Genes: COQ5 [W0T570_KLUMD]

1101. prot_W0T5F5_exchange
   -> prot_W0T5F5  (cytoplasm)
   Genes: MET7 [W0T5F5_KLUMD]

1102. prot_W0T5G3_exchange
   -> prot_W0T5G3  (cytoplasm)
   Genes: PGS1 [W0T5G3_KLUMD]

1103. prot_W0T5G4_exchange
   -> prot_W0T5G4  (cytoplasm)
   Genes: HST2 [W0T5G4_KLUMD]

1104. prot_W0T5H5_exchange
   -> prot_W0T5H5  (cytoplasm)
   Genes: PMC1 [W0T5H5_KLUMD]

1105. Calcium-transporting ATPase 2 (EC 3.6.3.8) (Vacuolar Ca(2+)-ATPase) (No1)
   H2O [vacuole] + Ca(2+) [cytoplasm] + ATP [vacuole] + 7.8468e-07 prot_W0T5H5 [cytoplasm] -> H+ [vacuole] + phosphate [vacuole] + Ca(2+) [vacuole] + ADP [vacuole]
   Genes: PMC1 [W0T5H5_KLUMD]

1106. prot_W0T5M1_exchange
   -> prot_W0T5M1  (cytoplasm)
   Genes: CHO1 [W0T5M1_KLUMD]

1107. prot_W0T5N8_exchange
   -> prot_W0T5N8  (cytoplasm)
   Genes: BAT1 [W0T5N8_KLUMD]

1108. prot_W0T5N9_exchange
   -> prot_W0T5N9  (cytoplasm)
   Genes: URA3 [W0T5N9_KLUMD]

1109. prot_W0T5P9_exchange
   -> prot_W0T5P9  (cytoplasm)
   Genes: LDH1 [W0T5P9_KLUMD]

1110. prot_W0T644_exchange
   -> prot_W0T644  (cytoplasm)
   Genes: RIB4 [W0T644_KLUMD]

1111. prot_W0T657_exchange
   -> prot_W0T657  (cytoplasm)
   Genes: DNF3 [W0T657_KLUMD]

1112. phosphatidyl-L-serine (1-16:0, 2-16:1) transport, ER membrane-Golgi membrane (No2)
   pmet_r_3813 [endoplasmic reticulum membrane] + 1.0288e-10 prot_W0T657 [cytoplasm] -> phosphatidyl-L-serine (1-16:0, 2-16:1) [Golgi membrane]
   Genes: DNF3 [W0T657_KLUMD]

1113. phosphatidyl-L-serine (1-16:0, 2-16:1) transport, ER membrane-Golgi membrane (reversible) (arm)
   phosphatidyl-L-serine (1-16:0, 2-16:1) -> pmet_r_3813_REV  (Golgi membrane)
   Genes: NEO1 [W0TIS0_KLUMD] or DNF3 [W0T657_KLUMD]

1114. phosphatidyl-L-serine (1-16:0, 2-16:1) transport, ER membrane-Golgi membrane (reversible) (No1)
   1.0288e-10 prot_W0TIS0 [cytoplasm] + pmet_r_3813_REV [Golgi membrane] -> phosphatidyl-L-serine (1-16:0, 2-16:1) [endoplasmic reticulum membrane]
   Genes: NEO1 [W0TIS0_KLUMD]

1115. phosphatidyl-L-serine (1-16:0, 2-16:1) [endoplasmic reticulum membrane] SLIME rxn
   phosphatidyl-L-serine (1-16:0, 2-16:1) [endoplasmic reticulum membrane] -> 0.733964 phosphatidyl-L-serine backbone [endoplasmic reticulum membrane] + 0.256429 C16:0 chain [cytoplasm] + 0.254413 C16:1 chain [cytoplasm]

1116. phosphatidyl-L-serine transport, ER membrane-cytoplasm
   phosphatidyl-L-serine backbone [endoplasmic reticulum membrane] -> phosphatidyl-L-serine backbone [cytoplasm]

1117. phosphatidyl-L-serine transport, ER membrane-cytoplasm (reversible)
   phosphatidyl-L-serine backbone [cytoplasm] -> phosphatidyl-L-serine backbone [endoplasmic reticulum membrane]

1118. phosphatidyl-L-serine (1-16:0, 2-16:1) transport, ER membrane-mitochondrial membrane
   phosphatidyl-L-serine (1-16:0, 2-16:1) [endoplasmic reticulum membrane] -> phosphatidyl-L-serine (1-16:0, 2-16:1) [mitochondrial membrane]

1119. phosphatidyl-L-serine (1-16:0, 2-16:1) transport, ER membrane-mitochondrial membrane (reversible)
   phosphatidyl-L-serine (1-16:0, 2-16:1) [mitochondrial membrane] -> phosphatidyl-L-serine (1-16:0, 2-16:1) [endoplasmic reticulum membrane]